L-phenylalanine biosynthesis in Dysgonomonas hofstadii

Class: Amino-acid biosynthesis. Proteins placed by automatic annotation (unreviewed entries).

Sub-pathway: phenylpyruvate from prephenate
Step 1 of 1: prephenate dehydratase (EC 4.2.1.51). Genes: GGR21_001450 (A0A840CHR7)
  prephenate + H(+) = 3-phenylpyruvate + CO2 + H2O [RHEA:21648]
